# Glycerophospholipid metabolism - Gordonia jinghuaiqii
KEGG pathway gji00564
Organism: Gordonia jinghuaiqii (Prokaryotes > Bacteria > Actinomycetota > Gordonia)
Genes are placed on KEGG's reference pathway by orthology. The organism may not use every step.
Class: Metabolism > Lipid metabolism

[Phosphatidylethanolamine (PE) biosynthesis, PA => PS => PE (module M00093, complete in this genome)]
Step 1: Phosphatidate => CDP-diacylglycerol. CTP + Phosphatidate <=> Diphosphate + CDP-diacylglycerol (R01799, EC 2.7.7.41). Catalysed by phosphatidate cytidylyltransferase: H1R19_10165.
Step 2: CDP-diacylglycerol => Phosphatidylserine. CDP-diacylglycerol + L-Serine <=> CMP + Phosphatidylserine (R01800, EC 2.7.8.8). Catalysed by CDP-diacylglycerol---serine O-phosphatidyltransferase: H1R19_02890.
Step 3: Phosphatidylserine => Phosphatidylethanolamine. Phosphatidylserine <=> Phosphatidylethanolamine + CO2 (R02055, EC 4.1.1.65). Catalysed by phosphatidylserine decarboxylase: H1R19_02895.

[Further reactions]
- 1,2-Diacyl-sn-glycerol => Phosphatidate. ATP + 1,2-Diacyl-sn-glycerol <=> ADP + Phosphatidate (R02240, EC 2.7.1.107). Catalysed by diacylglycerol kinase (ATP): H1R19_22980.
- sn-Glycero-3-phosphocholine => sn-Glycerol 3-phosphate + Choline. sn-Glycero-3-phosphocholine + H2O <=> Choline + sn-Glycerol 3-phosphate (R01030, EC 3.1.4.46). Catalysed by glycerophosphoryl diester phosphodiesterase: H1R19_00755.
- sn-Glycerol 3-phosphate <=> Glycerone phosphate. sn-Glycerol 3-phosphate + NAD+ <=> Glycerone phosphate + NADH + H+ (R00842, EC 1.1.1.94). Catalysed by glycerol-3-phosphate dehydrogenase (NAD(P)+): H1R19_15580.
- 1-Acyl-sn-glycerol 3-phosphate => Phosphatidate. Phosphatidate + CoA <=> 1-Acyl-sn-glycerol 3-phosphate + Acyl-CoA (R02241, EC 2.3.1.51). Catalysed by 1-acyl-sn-glycerol-3-phosphate acyltransferase: H1R19_14670.
- sn-Glycerol 3-phosphate <=> Glycerone phosphate. sn-Glycerol 3-phosphate + NADP+ <=> Glycerone phosphate + NADPH + H+ (R00844, EC 1.1.1.94). Catalysed by glycerol-3-phosphate dehydrogenase (NAD(P)+): H1R19_15580.
- sn-Glycerol 3-phosphate <=> Glycerone phosphate. sn-Glycerol 3-phosphate + FAD <=> Glycerone phosphate + FADH2 (R00848, EC 1.1.5.3). Catalysed by glycerol-3-phosphate dehydrogenase: glpD (H1R19_08690), H1R19_22970.
- sn-Glycerol 3-phosphate => 1-Acyl-sn-glycerol 3-phosphate. sn-Glycerol 3-phosphate + Acyl-CoA <=> 1-Acyl-sn-glycerol 3-phosphate + CoA (R00851, EC 2.3.1.15). Catalysed by glycerol-3-phosphate O-acyltransferase: H1R19_22335.
- Ethanolamine <=> Acetaldehyde. Ethanolamine <=> Acetaldehyde + Ammonia (R00749, EC 4.3.1.7). Catalysed by ethanolamine ammonia-lyase large subunit: H1R19_14160; ethanolamine ammonia-lyase small subunit: eutC (H1R19_14165).
- sn-Glycero-3-phosphoethanolamine => Ethanolamine + sn-Glycerol 3-phosphate. sn-Glycero-3-phosphoethanolamine + H2O <=> Ethanolamine + sn-Glycerol 3-phosphate (R01470, EC 3.1.4.46). Catalysed by glycerophosphoryl diester phosphodiesterase: H1R19_00755.
- CDP-diacylglycerol => Phosphatidylglycerophosphate. CDP-diacylglycerol + sn-Glycerol 3-phosphate <=> CMP + Phosphatidylglycerophosphate (R01801, EC 2.7.8.5). Catalysed by CDP-diacylglycerol---glycerol-3-phosphate 3-phosphatidyltransferase: pgsA (H1R19_10545).
- CDP-diacylglycerol + Phosphatidylglycerol => Cardiolipin. Phosphatidylglycerol + CDP-diacylglycerol <=> Cardiolipin + CMP (R02030, EC 2.7.8.41). Catalysed by cardiolipin synthase (CMP-forming): H1R19_13315.

[Modules complete in this genome]
- Phosphatidylethanolamine (PE) biosynthesis, PA => PS => PE (M00093)
